UDP-alpha-D-glucuronate biosynthesis in Vibrio qinghaiensis

Class: Nucleotide-sugar biosynthesis. Proteins placed by automatic annotation (unreviewed entries).

Sub-pathway: UDP-alpha-D-glucuronate from UDP-alpha-D-glucose
Step 1 of 1: UDP-glucose 6-dehydrogenase (EC 1.1.1.22). Genes: CCZ37_12250 (A0A223N0D6)
  UDP-alpha-D-glucose + 2 NAD(+) + H2O = UDP-alpha-D-glucuronate + 2 NADH + 3 H(+) [RHEA:23596]
